EMBL GEMs Zobellia uliginosa MAR 2009 138: Fatty Acid Metabolism
Organism: Zobellia uliginosa MAR 2009 138
3 reactions.
The model file names no subsystems; reactions are grouped by the subsystem or pathway that their identifiers have in BiGG, VMH, KEGG or MetaCyc, so a group may be only a fragment of its pathway.

1. Palmitoyl CoA desaturase  n C160CoA   n C161CoA, EC 1.14.19.1
   H+ + NADPH + O2 + Palmitoyl-CoA (n-C16:0CoA) => 2 H2O + Hexadecenoyl-CoA (n-C16:1CoA) + NADP+  (cytosol)

2. FAO10
   ATP + 9 CoA + 7 FAD + 8 H2O + 8 NAD+ + Octadecenoate (n-C18:1) => 9 Acetyl-CoA + AMP + 7 FADH2 + 8 H+ + 8 NADH + Diphosphate  (cytosol)

3. Fatty acid oxidation (octadecanoate)
   ATP + 9 CoA + 8 FAD + 8 H2O + 8 NAD+ + Octadecanoate (n-C18:0) => 9 Acetyl-CoA + AMP + 8 FADH2 + 8 H+ + 8 NADH + Diphosphate  (cytosol)